S-adenosyl-L-methionine biosynthesis in Candidatus Nitrosotenuis uzonensis

Class: Amino-acid biosynthesis. Proteins placed by automatic annotation (unreviewed entries).

Other members. Genes: metK (NITUZ_60057, V6AV90)
